Protoporphyrin-IX biosynthesis in Celeribacter ethanolicus

Class: Porphyrin-containing compound metabolism. Proteins placed by automatic annotation (unreviewed entries).

Sub-pathway: 5-aminolevulinate from glycine
Step 1 of 1: 5-aminolevulinate synthase (EC 2.3.1.37). Genes: hemA (CEW89_04855, A0A291G9U7)
  succinyl-CoA + glycine + H(+) = 5-aminolevulinate + CO2 + CoA [RHEA:12921]

Sub-pathway: coproporphyrinogen-III from 5-aminolevulinate
Step 1 of 4: porphobilinogen synthase (EC 4.2.1.24). Genes: CEW89_03445 (A0A291GI28)
  2 5-aminolevulinate = porphobilinogen + 2 H2O + H(+) [RHEA:24064]
Step 2 of 4: hydroxymethylbilane synthase (EC 2.5.1.61). Genes: hemC (CEW89_10630, A0A291GD82)
  4 porphobilinogen + H2O = hydroxymethylbilane + 4 NH4(+) [RHEA:13185]
Step 4 of 4: uroporphyrinogen decarboxylase (EC 4.1.1.37). Genes: hemE (CEW89_10635, A0A291GCS5)
  uroporphyrinogen III + 4 H(+) = coproporphyrinogen III + 4 CO2 [RHEA:19865]

Sub-pathway: protoporphyrinogen-IX from coproporphyrinogen-III (AdoMet route)
Step 1 of 1: coproporphyrinogen dehydrogenase (EC 1.3.98.3). Genes: hemN (CEW89_10620, A0A291GD52)
  coproporphyrinogen III + 2 S-adenosyl-L-methionine = protoporphyrinogen IX + 2 5'-deoxyadenosine + 2 L-methionine + 2 CO2 [RHEA:15425]

Sub-pathway: protoporphyrin-IX from protoporphyrinogen-IX
Step 1 of 1. Genes: CEW89_12920 (A0A291GED7)
  protoporphyrinogen IX + 3 A = protoporphyrin IX + 3 AH2 [RHEA:62000]
